# Nucleotide metabolism > purines > phosphotransfers > guanylate kinase

Organism: Aquilegia oxysepala
Source: MapMan bin assignment (PLAZA 5.0)

Genes assigned to this bin (2):
- Aqoxy2G00194
- Aqoxy7G00162

Identifier: 6.1.4.2
Parent bin: Nucleotide metabolism > purines > phosphotransfers
